Organism: Populus trichocarpa
Source: PlantGSEA

Genes (1):
- Potri.013G000700

Gene set: KEGG_FLAP_ENDONUCLEASE-1
flap endonuclease-1
